# Lysine degradation - Enterococcus raffinosus
KEGG pathway eraf00310
Organism: Enterococcus raffinosus (Prokaryotes > Bacteria > Bacilli > Enterococcus)
Derived from the reference map by orthology, which does not show that the pathway is active here.
Class: Metabolism > Amino acid metabolism

Reactions
- 5-Oxopentanoate <=> Glutarate. 5-Oxopentanoate + NAD+ + H2O <=> Glutarate + NADH + H+ (R02401, EC 1.2.1.20). Catalysed by succinate-semialdehyde dehydrogenase / glutarate-semialdehyde dehydrogenase: J9537_12350.
- L-Lysine <=> D-Lysine (R00460, EC 5.1.1.10). Catalysed by amino-acid racemase: J9537_02535.
- Enzyme N6-(dihydrolipoyl)lysine => Enzyme N6-(lipoyl)lysine. Enzyme N6-(dihydrolipoyl)lysine + NAD+ <=> Enzyme N6-(lipoyl)lysine + NADH + H+ (R07618, EC 1.8.1.4). Catalysed by dihydrolipoyl dehydrogenase: lpdA (J9537_00465), lpdA (J9537_08120).
- D-Lysine <=> 6-Amino-2-oxohexanoate. D-Lysine + 2-Oxo acid <=> 6-Amino-2-oxohexanoate + D-Amino acid (R02851, EC 2.6.1.21). Catalysed by D-alanine transaminase: dat (J9537_04710).
